Organism: Aspergillus alliaceus. Proteins placed by automatic annotation (unreviewed entries).

Sub-pathway: L-serine from 3-phospho-D-glycerate
Step 1 of 3: phosphoglycerate dehydrogenase (EC 1.1.1.95); 2-oxoglutarate reductase (EC 1.1.1.399). Genes: ETB97_005869 (A0A8H6AAT7)
  (2R)-3-phosphoglycerate + NAD(+) = 3-phosphooxypyruvate + NADH + H(+) [RHEA:12641]
  (R)-2-hydroxyglutarate + NAD(+) = 2-oxoglutarate + NADH + H(+) [RHEA:49612]
Step 2 of 3: phosphoserine transaminase (EC 2.6.1.52). Genes: SER1 (ETB97_009395, A0A8H6EAG5)
  O-phospho-L-serine + 2-oxoglutarate = 3-phosphooxypyruvate + L-glutamate [RHEA:14329]
  4-(phosphooxy)-L-threonine + 2-oxoglutarate = (R)-3-hydroxy-2-oxo-4-phosphooxybutanoate + L-glutamate [RHEA:16573]

Not placed at a step:
Other members. Genes: ETB97_000585 (A0A5N7CM16)

Pathway: L-serine biosynthesis (amino-acid biosynthesis) in Aspergillus alliaceus.
